Organism: Leadbettera azotonutricia ZAS-9, genome GCF_000214355.1 (Spirochaetota); 3 of 8 orthologous groups of one pathway present.

- PdxB, 4-phosphoerythronate dehydrogenase (COG1052; EC 1.1.1.290): TREAZ_RS04540 (WP_015710635.1, 323 aa)
  4-phospho-D-erythronate + NAD(+) = (R)-3-hydroxy-2-oxo-4-phosphooxybutanoate + NADH + H(+)
- dxs, Deoxyxylulose-5-phosphate synthase (COG1154; EC 2.2.1.7): TREAZ_RS10260 (WP_015711779.1, 645 aa)
  D-glyceraldehyde 3-phosphate + pyruvate + H(+) = 1-deoxy-D-xylulose 5-phosphate + CO2
- pdxA, 4-hydroxy-L-threonine phosphate dehydrogenase PdxA (COG1995; EC 1.1.1.262): TREAZ_RS05410 (WP_015710805.1, 353 aa), TREAZ_RS11055 (WP_015711945.1, 353 aa)
  4-(phosphooxy)-L-threonine + NAD(+) = 3-amino-2-oxopropyl phosphate + CO2 + NADH
Not found in this genome: pdxJ (COG0854), pdxK (COG2240), pdxH (COG0259), SNZ1 (COG0214), SNZ2 (COG0311)

Pathway or system: Pyridoxal phosphate biosynthesis.
